L-valine biosynthesis in Mycobacterium parmense

Class: Amino-acid biosynthesis. Proteins placed by automatic annotation (unreviewed entries).

Sub-pathway: L-valine from pyruvate
Step 1 of 4: acetolactate synthase (EC 2.2.1.6). Genes: alsS (MPRM_07390, A0A7I7YNK1), ilvG (MPRM_14160, A0A7I7YQH6), ilvH (MPRM_23830, A0A7I7YV13), ilvB1 (MPRM_23840, A0A7I7YVT7), MPRM_27780 (A0A7I7YW17), MPRM_35550 (A0A7I7YZ39), ilvX (MPRM_44550, A0A7I7Z1P4), MPRM_50850 (A0A7I7Z3K2)
  2 pyruvate + H(+) = (2S)-2-acetolactate + CO2 [RHEA:25249]
Step 2 of 4: ketol-acid reductoisomerase (NADP(+)) (EC 1.1.1.86); ketol-acid reductoisomerase [NAD(P)(+)] (EC 1.1.1.383). Genes: ilvC (MPRM_23820, A0A7I7YWI4)
  (2R)-2,3-dihydroxy-3-methylbutanoate + NADP(+) = (2S)-2-acetolactate + NADPH + H(+) [RHEA:22068]
  (2R,3R)-2,3-dihydroxy-3-methylpentanoate + NADP(+) = (S)-2-ethyl-2-hydroxy-3-oxobutanoate + NADPH + H(+) [RHEA:13493]
Step 3 of 4: dihydroxy-acid dehydratase (EC 4.2.1.9). Genes: ilvD (MPRM_36080, A0A7I7YYC6)
  (2R,3R)-2,3-dihydroxy-3-methylpentanoate = (S)-3-methyl-2-oxopentanoate + H2O [RHEA:27694]
  (2R)-2,3-dihydroxy-3-methylbutanoate = 3-methyl-2-oxobutanoate + H2O [RHEA:24809]
Step 4 of 4: branched-chain-amino-acid transaminase (EC 2.6.1.42). Genes: ilvE (MPRM_08650, A0A7I7YR07)
  L-leucine + 2-oxoglutarate = 4-methyl-2-oxopentanoate + L-glutamate [RHEA:18321]
  L-isoleucine + 2-oxoglutarate = (S)-3-methyl-2-oxopentanoate + L-glutamate [RHEA:24801]
  L-valine + 2-oxoglutarate = 3-methyl-2-oxobutanoate + L-glutamate [RHEA:24813]
